CRYBA4: predicted functional interactions
Reactome functional interaction network. Organism: Homo sapiens.

CRYBA4 has a predicted functional interaction (classifier score) with CRYBB1 (0.99), CRYBB2 (0.95), CRYBB3 (0.92), CRYGC (0.94).